Malonyl-CoA biosynthesis in Janthinobacterium violaceinigrum

Class: Lipid metabolism. Proteins placed by automatic annotation (unreviewed entries).

Sub-pathway: malonyl-CoA from acetyl-CoA
Step 1 of 1: biotin carboxylase (EC 6.3.4.14). Genes: accC (GCN75_17675, A0A6I1I7P8)
  N(6)-biotinyl-L-lysyl-[protein] + hydrogencarbonate + ATP = N(6)-carboxybiotinyl-L-lysyl-[protein] + ADP + phosphate + H(+) [RHEA:13501]
Step 1 of 1: acetyl-CoA carboxytransferase (EC 2.1.3.15). Genes: accA (GCN75_25345, A0A6I1HNI5), accD (GCN75_02650, A0A6I1I947)
  N(6)-carboxybiotinyl-L-lysyl-[protein] + acetyl-CoA = N(6)-biotinyl-L-lysyl-[protein] + malonyl-CoA [RHEA:54728]
